# Secondary metabolism > phenolics > flavonoid biosynthesis > dihydroflavonols > flavonoid 3'-hydroxylase

Organism: Ananas comosus
Source: MapMan bin assignment (PLAZA 5.0)

Genes assigned to this bin (1):
- Aco003885

Identifier: 9.2.2.5.1
Parent bin: Secondary metabolism > phenolics > flavonoid biosynthesis > dihydroflavonols
